L-lysine biosynthesis via DAP pathway in Lentilactobacillus kisonensis DSM 19906 = JCM 15041

Class: Amino-acid biosynthesis. Proteins placed by automatic annotation (unreviewed entries).

Sub-pathway: (S)-tetrahydrodipicolinate from L-aspartate
Step 1 of 4: aspartate kinase (EC 2.7.2.4). Genes: FC98_GL001392 (A0A0R1NJS8), FC98_GL000380 (A0A0R1NNU3)
  L-aspartate + ATP = 4-phospho-L-aspartate + ADP [RHEA:23776]
Step 2 of 4: aspartate-semialdehyde dehydrogenase (EC 1.2.1.11). Genes: asd (FC98_GL002119, A0A0R1NPP9)
  L-aspartate 4-semialdehyde + phosphate + NADP(+) = 4-phospho-L-aspartate + NADPH + H(+) [RHEA:24284]
Step 3 of 4: 4-hydroxy-tetrahydrodipicolinate synthase (EC 4.3.3.7). Genes: dapA (FC98_GL001387, A0A0R1NJD1)
  L-aspartate 4-semialdehyde + pyruvate = (2S,4S)-4-hydroxy-2,3,4,5-tetrahydrodipicolinate + H2O + H(+) [RHEA:34171]
Step 4 of 4: 4-hydroxy-tetrahydrodipicolinate reductase (EC 1.17.1.8). Genes: dapB (FC98_GL001386, A0A0R1NKN8)
  (S)-2,3,4,5-tetrahydrodipicolinate + NADP(+) + H2O = (2S,4S)-4-hydroxy-2,3,4,5-tetrahydrodipicolinate + NADPH + H(+) [RHEA:35331]
  (S)-2,3,4,5-tetrahydrodipicolinate + NAD(+) + H2O = (2S,4S)-4-hydroxy-2,3,4,5-tetrahydrodipicolinate + NADH + H(+) [RHEA:35323]

Sub-pathway: LL-2,6-diaminopimelate from (S)-tetrahydrodipicolinate (acetylase route)
Step 1 of 3: tetrahydrodipicolinate N-acetyltransferase (EC 2.3.1.89). Genes: dapH (FC98_GL001389, A0A0R1NJS6)
  (S)-2,3,4,5-tetrahydrodipicolinate + acetyl-CoA + H2O = L-2-acetamido-6-oxoheptanedioate + CoA [RHEA:13085]
Step 3 of 3: N-acetyldiaminopimelate deacetylase (EC 3.5.1.47). Genes: FC98_GL001388 (A0A0R1NJ27)
  N-acetyl-(2S,6S)-2,6-diaminopimelate + H2O = (2S,6S)-2,6-diaminopimelate + acetate [RHEA:20405]

Sub-pathway: DL-2,6-diaminopimelate from LL-2,6-diaminopimelate
Step 1 of 1: diaminopimelate epimerase (EC 5.1.1.7). Genes: dapF (FC98_GL001393, A0A0R1NSB9)
  (2S,6S)-2,6-diaminopimelate = meso-2,6-diaminopimelate [RHEA:15393]

Sub-pathway: L-lysine from DL-2,6-diaminopimelate
Step 1 of 1: diaminopimelate decarboxylase (EC 4.1.1.20). Genes: lysA (FC98_GL001390, A0A0R1NJB7)
  meso-2,6-diaminopimelate + H(+) = L-lysine + CO2 [RHEA:15101]
